Isoprenoid biosynthesis in Porifericola rhodea NBRC 107748

Genome GCF_030506305.1 (Bacteroidota); 10 of 18 orthologous groups present.

- GlpA, Glycerol-3-phosphate dehydrogenase (COG0578; EC 1.1.5.3): PZB74_RS01720 (WP_302240252.1, 519 aa)
- GpsA, Glycerol-3-phosphate dehydrogenase (COG0240; EC 1.1.1.94): PZB74_RS05280 (WP_302241311.1, 340 aa)
- ERG12, Mevalonate kinase (COG1577; EC 2.7.1.36): PZB74_RS07530 (WP_302241855.1, 334 aa)
- Dxr, 1-deoxy-D-xylulose 5-phosphate reductoisomerase (COG0743; EC 1.1.1.267): PZB74_RS16255 (WP_302237988.1, 389 aa)
- IspA, Geranylgeranyl pyrophosphate synthase (COG0142; EC 2.5.1.10): PZB74_RS05115 (WP_302241272.1, 324 aa), PZB74_RS13740 (WP_302236944.1, 327 aa)
- IspD, 2-C-methyl-D-erythritol 4-phosphate cytidylyltransferase (COG1211; EC 2.7.7.60): PZB74_RS01690 (WP_302240241.1, 225 aa)
- IspE, 4-diphosphocytidyl-2-C-methyl-D-erythritol 2-phosphate synthase (COG1947; EC 2.7.1.148): PZB74_RS04850 (WP_302241216.1, 272 aa)
- IspF, 2-C-methyl-D-erythritol 2,4-cyclodiphosphate synthase (COG0245; EC 4.6.1.12): PZB74_RS18905 (WP_302238722.1, 160 aa)
- IspG, 4-hydroxy-3-methylbut-2-enyl diphosphate synthase IspG/GcpE (COG0821; EC 1.17.7.1;EC 1.17.7.3): PZB74_RS17655 (WP_302238487.1, 668 aa)
- IspH, 4-Hydroxy-3-methylbut-2-enyl diphosphate reductase IspH (COG0761; EC 1.17.7.4): PZB74_RS02425 (WP_302240473.1, 300 aa), PZB74_RS16600 (WP_302238130.1, 281 aa)
Not found in this genome: DAK1 (COG2376), GldA (COG0371), PksG (COG3425), HMG1 (COG1257), ERG8 (COG3890), MVD1 (COG3407), Idi (COG1443), LldD (COG1304)
